Benzoate degradation - Halocatena salina
KEGG pathway haad00362
Organism: Halocatena salina (Prokaryotes > Archaea > Methanobacteriota > Halocatena)
Genes are placed on KEGG's reference pathway by orthology. The organism may not use every step.
Class: Metabolism > Xenobiotics biodegradation and metabolism

Reactions:
Catechol => 2-Hydroxymuconate semialdehyde. Catechol + Oxygen <=> 2-Hydroxymuconate semialdehyde (R00816, EC 1.13.11.2). Catalysed by catechol 2,3-dioxygenase: MW046_04055.
3-Oxoadipyl-CoA => Succinyl-CoA + Acetyl-CoA. Succinyl-CoA + Acetyl-CoA <=> CoA + 3-Oxoadipyl-CoA (R00829, EC 2.3.1.16). Catalysed by acetyl-CoA acyltransferase: MW046_02375, MW046_09915.
3-Oxopimeloyl-CoA => Glutaryl-CoA. 3-Oxopimeloyl-CoA + CoA <=> Glutaryl-CoA + Acetyl-CoA (R05586, EC 2.3.1.16). Catalysed by acetyl-CoA acyltransferase: MW046_02375, MW046_09915.
Glutaryl-CoA => Crotonoyl-CoA. Glutaryl-CoA + Electron-transferring flavoprotein <=> Crotonoyl-CoA + Reduced electron-transferring flavoprotein + CO2 (R02488, EC 1.3.8.6). Catalysed by glutaryl-CoA dehydrogenase: MW046_08465.
(S)-3-Hydroxybutanoyl-CoA => Acetoacetyl-CoA. (S)-3-Hydroxybutanoyl-CoA + NADP+ <=> Acetoacetyl-CoA + NADPH + H+ (R01976, EC 1.1.1.157). Catalysed by 3-hydroxybutyryl-CoA dehydrogenase: MW046_06285.
Acetoacetyl-CoA => Acetyl-CoA. 2 Acetyl-CoA <=> CoA + Acetoacetyl-CoA (R00238, EC 2.3.1.16, 2.3.1.9). Catalysed by acetyl-CoA C-acetyltransferase: MW046_01435, MW046_02010, MW046_04430; acetyl-CoA acyltransferase: MW046_02375, MW046_09915.
3-Sulfocatechol => 2-Hydroxymuconate. 3-Sulfocatechol + Oxygen + H2O <=> 2-Hydroxymuconate + Sulfite (R07795, EC 1.13.11.2). Catalysed by catechol 2,3-dioxygenase: MW046_04055.
